AGORA2 Lactobacillus helveticus H10: Peptide metabolism
Organism: Lactobacillus helveticus H10
18 reactions and 2 genes.
Reactions are grouped by the subsystem they have in other AGORA2 strains.

reaction | equation | compartment | EC | gene rule | PMID
ALAASP1c: Hydrolysis of L-alanyl-L-aspartate | L-alanyl-L-aspartate + H2O ⇌ L-alanine + L-aspartate | cytoplasm | 3.4.11.23 | LBHH_RS07915 or LBHH_RS04085 | -
ALAGLN1c: Hydrolysis of L-alanyl-L-glutamine | L-alanyl-L-glutamine + H2O ⇌ L-alanine + L-glutamine | cytoplasm | 3.4.11.23 | LBHH_RS07915 or LBHH_RS04085 | -
ALAGLU1c: Hydrolysis of L-alanyl-L-glutamate | L-alanyl-L-glutamate + H2O ⇌ L-alanine + L-glutamate | cytoplasm | 3.4.11.23 | LBHH_RS07915 or LBHH_RS04085 | -
ALAGLY1c: Hydrolysis of L-alanylglycine | L-alanylglycine + H2O ⇌ L-alanine + Glycine | cytoplasm | 3.4.11.23 | LBHH_RS07915 or LBHH_RS04085 | -
ALAHIS1c: Hydrolysis of L-alanyl-L-histidine | L-alanyl-L-histidine + H2O ⇌ L-alanine + L-histidine | cytoplasm | 3.4.11.23 | LBHH_RS07915 or LBHH_RS04085 | -
ALALEU1c: Hydrolysis of L-alanyl-L-leucine | L-alanyl-L-leucine + H2O ⇌ L-alanine + L-leucine | cytoplasm | 3.4.11.23 | LBHH_RS07915 or LBHH_RS04085 | -
ALATHR1c: Hydrolysis of L-alanyl-L-threonine | L-alanyl-L-threonine + H2O ⇌ L-alanine + L-threonine | cytoplasm | 3.4.11.23 | LBHH_RS07915 or LBHH_RS04085 | -
METALA1c: Hydrolysis of L-methionyl-L-alanine | H2O + L-methionyl-L-alanine ⇌ L-alanine + L-methionine | cytoplasm | 3.4.11.23 | LBHH_RS07915 or LBHH_RS04085 | -
GLYMET1c: Hydrolysis of Glycyl-L-methionine | Glycyl-L-methionine + H2O ⇌ Glycine + L-methionine | cytoplasm | 3.4.11.23 | LBHH_RS07915 or LBHH_RS04085 | -
GLYASN1c: Hydrolysis of Glycyl-L-asparagine | Glycyl-L-asparagine + H2O ⇌ L-asparagine + Glycine | cytoplasm | 3.4.11.23 | LBHH_RS07915 or LBHH_RS04085 | -
GLYASP1c: Hydrolysis of Glycyl-L-aspartate | Glycyl-L-aspartate + H2O ⇌ L-aspartate + Glycine | cytoplasm | 3.4.11.23 | LBHH_RS07915 or LBHH_RS04085 | -
GLYGLN1c: Hydrolysis of Glycyl-L-glutamine | Glycyl-L-glutamine + H2O ⇌ L-glutamine + Glycine | cytoplasm | 3.4.11.23 | LBHH_RS07915 or LBHH_RS04085 | -
GLYGLU1c: Hydrolysis of Glycyl-L-glutamate | Glycyl-L-glutamate + H2O ⇌ L-glutamate + Glycine | cytoplasm | 3.4.11.23 | LBHH_RS07915 or LBHH_RS04085 | -
GLYLEUHYDROc: Hydrolysis of Glycylleucine | Glycylleucine + H2O ⇌ Glycine + L-leucine | cytoplasm | 3.4.11.2 | LBHH_RS07915 or LBHH_RS04085 | -
GLYPHEHYc: Hydrolysis of Glycylphenylalanine | Glycylphenylalanine + H2O ⇌ Glycine + L-phenylalanine | cytoplasm | 3.4.11.2 | LBHH_RS07915 or LBHH_RS04085 | -
GLYPROPRO1c: Hydrolysis of Prolylglycine | Glycylproline + H2O ⇌ Glycine + L-proline | cytoplasm | 3.4.13.18 | LBHH_RS07915 or LBHH_RS04085 | -
GLYTYR1c: Hydrolysis of Glycyl-L-tyrosine | Glycyl-L-tyrosine + H2O ⇌ Glycine + L-tyrosine | cytoplasm | 3.4.11.23 | LBHH_RS07915 or LBHH_RS04085 | -
AMPTASEGC: Gly-Cys aminopeptidase | Gly-Cys + H2O → L-cysteine + Glycine | cytoplasm | - | LBHH_RS07915 or LBHH_RS04085 | -